# Tryptophan metabolism - Lagopus muta (rock ptarmigan)
KEGG pathway lmut00380
Organism: Lagopus muta (rock ptarmigan) (Eukaryotes > Animals > Birds > Galliformes)
Derived from the reference map by orthology, which does not show that the pathway is active here.
Class: Metabolism > Amino acid metabolism

Tryptophan metabolism, tryptophan => kynurenine => 2-aminomuconate (module M00038, complete in this genome)
(1) L-Tryptophan => L-Formylkynurenine. L-Tryptophan + Oxygen <=> L-Formylkynurenine (R00678, EC 1.13.11.11, 1.13.11.52). Catalysed by tryptophan 2,3-dioxygenase: TDO2 (125692431); indoleamine 2,3-dioxygenase: 125685304.
(2) L-Formylkynurenine => L-Kynurenine. L-Formylkynurenine + H2O <=> Formate + L-Kynurenine (R01959, EC 3.5.1.9). Catalysed by arylformamidase: AFMID (125702265).
(3) L-Kynurenine => 3-Hydroxy-L-kynurenine. L-Kynurenine + Oxygen + NADPH + H+ <=> 3-Hydroxy-L-kynurenine + NADP+ + H2O (R01960, EC 1.14.13.9). Catalysed by kynurenine 3-monooxygenase: KMO (125696615).
(4) 3-Hydroxy-L-kynurenine => 3-Hydroxyanthranilate. 3-Hydroxy-L-kynurenine + H2O <=> 3-Hydroxyanthranilate + L-Alanine (R02668, EC 3.7.1.3). Catalysed by kynureninase: KYNU (125696771).
(5) 3-Hydroxyanthranilate => 2-Amino-3-carboxymuconate semialdehyde. 3-Hydroxyanthranilate + Oxygen <=> 2-Amino-3-carboxymuconate semialdehyde (R02665, EC 1.13.11.6). Catalysed by 3-hydroxyanthranilate 3,4-dioxygenase: HAAO (125688613).
(6) 2-Amino-3-carboxymuconate semialdehyde => 2-Aminomuconate semialdehyde. 2-Amino-3-carboxymuconate semialdehyde <=> 2-Aminomuconate semialdehyde + CO2 (R04323, EC 4.1.1.45). Catalysed by aminocarboxymuconate-semialdehyde decarboxylase: ACMSD (125697143).
(7) 2-Aminomuconate semialdehyde => 2-Aminomuconate. 2-Aminomuconate semialdehyde + NAD+ + H2O <=> 2-Aminomuconate + H+ + NADH (R03889, EC 1.2.1.32). Catalysed by aminomuconate-semialdehyde dehydrogenase: ALDH8A1 (125689515).

Melatonin biosynthesis, animals, tryptophan => serotonin => melatonin (module M00037, complete in this genome)
(1) L-Tryptophan => 5-Hydroxy-L-tryptophan. Tetrahydrobiopterin + L-Tryptophan + Oxygen <=> 5-Hydroxy-L-tryptophan + Dihydrobiopterin + H2O (R01814, EC 1.14.16.4). Catalysed by tryptophan 5-monooxygenase: TPH2 (125691631), TPH1 (125694772).
(2) 5-Hydroxy-L-tryptophan => Serotonin. 5-Hydroxy-L-tryptophan <=> Serotonin + CO2 (R02701, EC 4.1.1.28). Catalysed by aromatic-L-amino-acid/L-tryptophan decarboxylase: DDC (125690818).
(3) Serotonin => N-Acetylserotonin. Acetyl-CoA + Serotonin <=> CoA + N-Acetylserotonin (R02911, EC 2.3.1.87). Catalysed by arylalkylamine N-acetyltransferase: AANAT (125702058).
(4) N-Acetylserotonin => Melatonin. S-Adenosyl-L-methionine + N-Acetylserotonin <=> S-Adenosyl-L-homocysteine + Melatonin (R03130, EC 2.1.1.4). Catalysed by acetylserotonin O-methyltransferase: ASMT (125688412).

Further reactions
  L-Tryptophan => Tryptamine. L-Tryptophan <=> Tryptamine + CO2 (R00685, EC 4.1.1.105, 4.1.1.28). Catalysed by aromatic-L-amino-acid/L-tryptophan decarboxylase: DDC.
  3-Hydroxyanthranilate => Cinnavalininate. 2 3-Hydroxyanthranilate + 4 Oxygen <=> Cinnavalininate + 2 Superoxide + 2 Hydrogen peroxide + 2 H+ (R02670, EC 1.11.1.6). Catalysed by catalase: CAT (125695437).
  Indole-3-acetaldehyde => Indole-3-acetate. Indole-3-acetaldehyde + NAD+ + H2O <=> Indole-3-acetate + NADH + H+ (R02678, EC 1.2.1.3). Catalysed by aldehyde dehydrogenase (NAD+): ALDH2 (125701612), ALDH3A2 (125702995); aldehyde dehydrogenase family 9 member A1: ALDH9A1 (125693339); aldehyde dehydrogenase family 7 member A1: ALDH7A1 (125687178).
  L-Tryptophan => Indolepyruvate. L-Tryptophan + H2O + Oxygen <=> Indolepyruvate + Ammonia + Hydrogen peroxide (R00677, EC 1.4.3.2). Catalysed by L-amino-acid oxidase: IL4I1 (125686219).
  L-Formylkynurenine => Formylanthranilate. L-Formylkynurenine + H2O <=> Formylanthranilate + L-Alanine (R03936, EC 3.7.1.3). Catalysed by kynureninase: KYNU.
  Formylanthranilate => Anthranilate. Formylanthranilate + H2O <=> Formate + Anthranilate (R00988, EC 3.5.1.9). Catalysed by arylformamidase: AFMID.
  L-Kynurenine => Anthranilate. L-Kynurenine + H2O <=> Anthranilate + L-Alanine (R00987, EC 3.7.1.3). Catalysed by kynureninase: KYNU.
  L-Kynurenine => 4-(2-Aminophenyl)-2,4-dioxobutanoate. L-Kynurenine + 2-Oxoglutarate <=> 4-(2-Aminophenyl)-2,4-dioxobutanoate + L-Glutamate (R01956, EC 2.6.1.7). Catalysed by kynurenine---oxoglutarate transaminase / cysteine-S-conjugate beta-lyase / glutamine---phenylpyruvate transaminase: KYAT3 (125693847), KYAT1 (125702550); kynurenine/2-aminoadipate aminotransferase: AADAT (125691924).
  3-Hydroxy-L-kynurenine => 4-(2-Amino-3-hydroxyphenyl)-2,4-dioxobutanoate. 3-Hydroxy-L-kynurenine + 2-Oxoglutarate <=> 4-(2-Amino-3-hydroxyphenyl)-2,4-dioxobutanoate + L-Glutamate (R04171, EC 2.6.1.7). Catalysed by kynurenine---oxoglutarate transaminase / cysteine-S-conjugate beta-lyase / glutamine---phenylpyruvate transaminase: KYAT3, KYAT1; kynurenine/2-aminoadipate aminotransferase: AADAT.
  3-Hydroxykynurenamine => 4,8-Dihydroxyquinoline. 3-Hydroxykynurenamine + Oxygen <=> 4,8-Dihydroxyquinoline + Ammonia + Hydrogen peroxide (R04907, EC 1.4.3.4). Catalysed by monoamine oxidase: 125698036, 125698044.
  2-Oxoadipate => Glutaryl-CoA. 2-Oxoadipate + CoA + NAD+ <=> Glutaryl-CoA + CO2 + NADH + H+ (R01933, EC 1.2.1.-). Catalysed by dihydrolipoyl dehydrogenase: DLD (125693561); 2-oxoglutarate dehydrogenase E2 component (dihydrolipoamide succinyltransferase): DLST (125694893); 2-oxoadipate dehydrogenase E1 component: DHTKD1 (125701211).
  Crotonoyl-CoA => (S)-3-Hydroxybutanoyl-CoA. (S)-3-Hydroxybutanoyl-CoA <=> Crotonoyl-CoA + H2O (R03026, EC 4.2.1.17). Catalysed by enoyl-CoA hydratase: ECHS1 (125693792); enoyl-CoA hydratase / 3-hydroxyacyl-CoA dehydrogenase / 3,2-trans-enoyl-CoA isomerase: EHHADH (125697493); enoyl-CoA hydratase / long-chain 3-hydroxyacyl-CoA dehydrogenase: HADHA (125689763).
  (S)-3-Hydroxybutanoyl-CoA => Acetoacetyl-CoA. (S)-3-Hydroxybutanoyl-CoA + NAD+ <=> Acetoacetyl-CoA + NADH + H+ (R01975, EC 1.1.1.35). Catalysed by 3-hydroxyacyl-CoA dehydrogenase: HADH (125692249); enoyl-CoA hydratase / 3-hydroxyacyl-CoA dehydrogenase / 3,2-trans-enoyl-CoA isomerase: EHHADH.
  Acetoacetyl-CoA => Acetyl-CoA. 2 Acetyl-CoA <=> CoA + Acetoacetyl-CoA (R00238, EC 2.3.1.9). Catalysed by acetyl-CoA C-acetyltransferase: ACAT1 (125688847), ACAT2 (125689106).
  5-Hydroxy-L-tryptophan => 5-Hydroxy-N-formylkynurenine. 5-Hydroxy-L-tryptophan + Oxygen <=> 5-Hydroxy-N-formylkynurenine (R02702, EC 1.13.11.52). Catalysed by indoleamine 2,3-dioxygenase: 125685304.
  5-Hydroxy-N-formylkynurenine => 5-Hydroxykynurenine. 5-Hydroxy-N-formylkynurenine + H2O <=> 5-Hydroxykynurenine + Formate (R04911, EC 3.5.1.9). Catalysed by arylformamidase: AFMID.
  5-Hydroxykynurenine => 5-Hydroxykynurenamine. 5-Hydroxykynurenamine + CO2 <=> 5-Hydroxykynurenine (R04909, EC 4.1.1.28). Catalysed by aromatic-L-amino-acid/L-tryptophan decarboxylase: DDC.
  5-Hydroxykynurenamine => 4,6-Dihydroxyquinoline. 5-Hydroxykynurenamine + H2O + Oxygen <=> 4,6-Dihydroxyquinoline + Ammonia + Hydrogen peroxide + H2O (R04908, EC 1.4.3.4). Catalysed by monoamine oxidase: 125698036, 125698044.
  Serotonin => 5-Hydroxyindoleacetaldehyde. Serotonin + H2O + Oxygen <=> 5-Hydroxyindoleacetaldehyde + Ammonia + Hydrogen peroxide (R02908, EC 1.4.3.4). Catalysed by monoamine oxidase: 125698036, 125698044.
  5-Hydroxyindoleacetaldehyde => 5-Hydroxyindoleacetate. 5-Hydroxyindoleacetaldehyde + NAD+ + H2O <=> 5-Hydroxyindoleacetate + H+ + NADH (R04903, EC 1.2.1.3). Catalysed by aldehyde dehydrogenase (NAD+): ALDH2, ALDH3A2; aldehyde dehydrogenase family 9 member A1: ALDH9A1; aldehyde dehydrogenase family 7 member A1: ALDH7A1.
  5-Hydroxyindoleacetate => 5-Methoxyindoleacetate. S-Adenosyl-L-methionine + 5-Hydroxyindoleacetate <=> S-Adenosyl-L-homocysteine + 5-Methoxyindoleacetate (R04905, EC 2.1.1.4). Catalysed by acetylserotonin O-methyltransferase: ASMT.
  5-Hydroxyindoleacetaldehyde => 5-Hydroxyindoleacetate. 5-Hydroxyindoleacetaldehyde + Oxygen + H2O <=> 5-Hydroxyindoleacetate + Hydrogen peroxide (R04904, EC 1.2.3.1). Catalysed by aldehyde oxidase: AOX1 (125696819).
  Serotonin => Formyl-5-hydroxykynurenamine. Serotonin + Oxygen <=> Formyl-5-hydroxykynurenamine (R02909, EC 1.13.11.52). Catalysed by indoleamine 2,3-dioxygenase: 125685304.
  Melatonin => Formyl-N-acetyl-5-methoxykynurenamine. Melatonin + Oxygen <=> Formyl-N-acetyl-5-methoxykynurenamine (R03628, EC 1.13.11.52). Catalysed by indoleamine 2,3-dioxygenase: 125685304.
  Melatonin => 6-Hydroxymelatonin. Melatonin + [Reduced NADPH---hemoprotein reductase] + Oxygen <=> 6-Hydroxymelatonin + [Oxidized NADPH---hemoprotein reductase] + H2O (R03629, EC 1.14.14.1). Catalysed by cytochrome P450 family 1 subfamily B1: 125689921.
  Tryptamine => Indole-3-acetaldehyde. Tryptamine + H2O + Oxygen <=> Indole-3-acetaldehyde + Ammonia + Hydrogen peroxide (R02173, EC 1.4.3.22, 1.4.3.4). Catalysed by monoamine oxidase: 125698036, 125698044; diamine oxidase: AOC1 (125696091).

Modules complete in this genome
  Melatonin biosynthesis, animals, tryptophan => serotonin => melatonin (M00037)
  Tryptophan metabolism, tryptophan => kynurenine => 2-aminomuconate (M00038)
